# Rsa1.0_03455.1_g00001.1 targets

Organism: Raphanus sativus
Source: PlantRegMap
Method: promoter motif matches that lie in conserved elements or pass the FunTFBS conservation filter

Targets with a functional binding site (FunTFBS) (62):
Rsa1.0_00003.1_g00018.1, Rsa1.0_00008.1_g00045.1, Rsa1.0_00025.1_g00041.1, Rsa1.0_00049.1_g00002.1, Rsa1.0_00050.1_g00011.1, Rsa1.0_00056.1_g00001.1, Rsa1.0_00086.1_g00014.1, Rsa1.0_00098.1_g00031.1, Rsa1.0_00101.1_g00043.1, Rsa1.0_00127.1_g00025.1, Rsa1.0_00157.1_g00013.1, Rsa1.0_00173.1_g00040.1, Rsa1.0_00175.1_g00009.1, Rsa1.0_00185.1_g00005.1, Rsa1.0_00227.1_g00004.1, Rsa1.0_00237.1_g00012.1, Rsa1.0_00272.1_g00010.1, Rsa1.0_00305.1_g00025.1, Rsa1.0_00319.1_g00003.1, Rsa1.0_00354.1_g00013.1, Rsa1.0_00359.1_g00001.1, Rsa1.0_00375.1_g00012.1, Rsa1.0_00402.1_g00021.1, Rsa1.0_00435.1_g00024.1, Rsa1.0_00796.1_g00001.1,
Rsa1.0_00816.1_g00008.1, Rsa1.0_00821.1_g00002.1, Rsa1.0_00821.1_g00003.1, Rsa1.0_00905.1_g00006.1, Rsa1.0_01001.1_g00008.1, Rsa1.0_01176.1_g00003.1, Rsa1.0_01194.1_g00005.1, Rsa1.0_01347.1_g00008.1, Rsa1.0_01545.1_g00004.1, Rsa1.0_01622.1_g00006.1, Rsa1.0_01896.1_g00011.1, Rsa1.0_01931.1_g00003.1, Rsa1.0_02466.1_g00007.1, Rsa1.0_02644.1_g00004.1, Rsa1.0_02644.1_g00005.1, Rsa1.0_02843.1_g00003.1, Rsa1.0_02909.1_g00001.1, Rsa1.0_02983.1_g00001.1, Rsa1.0_03146.1_g00005.1, Rsa1.0_03223.1_g00003.1, Rsa1.0_03223.1_g00004.1, Rsa1.0_03295.1_g00007.1, Rsa1.0_03342.1_g00003.1, Rsa1.0_03357.1_g00004.1, Rsa1.0_03357.1_g00005.1,
Rsa1.0_03460.1_g00005.1, Rsa1.0_03532.1_g00003.1, Rsa1.0_03646.1_g00003.1, Rsa1.0_03646.1_g00004.1, Rsa1.0_03762.1_g00001.1, Rsa1.0_03762.1_g00002.1, Rsa1.0_03912.1_g00001.1, Rsa1.0_03912.1_g00002.1, Rsa1.0_03925.1_g00001.1, Rsa1.0_04375.1_g00003.1, Rsa1.0_05019.1_g00002.1, Rsa1.0_05082.1_g00002.1

Targets with a motif in a conserved element (341):
Rsa1.0_00001.1_g00076.1, Rsa1.0_00008.1_g00023.1, Rsa1.0_00008.1_g00035.1, Rsa1.0_00008.1_g00064.1, Rsa1.0_00008.1_g00077.1, Rsa1.0_00009.1_g00007.1, Rsa1.0_00011.1_g00007.1, Rsa1.0_00016.1_g00035.1, Rsa1.0_00016.1_g00077.1, Rsa1.0_00016.1_g00089.1, Rsa1.0_00017.1_g00136.1, Rsa1.0_00022.1_g00033.1, Rsa1.0_00025.1_g00003.1, Rsa1.0_00027.1_g00058.1, Rsa1.0_00030.1_g00043.1, Rsa1.0_00031.1_g00035.1, Rsa1.0_00031.1_g00036.1, Rsa1.0_00033.1_g00004.1, Rsa1.0_00033.1_g00005.1, Rsa1.0_00033.1_g00013.1, Rsa1.0_00033.1_g00037.1, Rsa1.0_00033.1_g00038.1, Rsa1.0_00034.1_g00006.1, Rsa1.0_00034.1_g00020.1, Rsa1.0_00035.1_g00015.1,
Rsa1.0_00035.1_g00016.1, Rsa1.0_00036.1_g00018.1, Rsa1.0_00038.1_g00002.1, Rsa1.0_00038.1_g00034.1, Rsa1.0_00039.1_g00036.1, Rsa1.0_00040.1_g00002.1, Rsa1.0_00040.1_g00019.1, Rsa1.0_00040.1_g00020.1, Rsa1.0_00040.1_g00024.1, Rsa1.0_00040.1_g00059.1, Rsa1.0_00042.1_g00014.1, Rsa1.0_00044.1_g00034.1, Rsa1.0_00045.1_g00004.1, Rsa1.0_00048.1_g00038.1, Rsa1.0_00049.1_g00013.1, Rsa1.0_00049.1_g00014.1, Rsa1.0_00053.1_g00025.1, Rsa1.0_00055.1_g00063.1, Rsa1.0_00056.1_g00013.1, Rsa1.0_00066.1_g00005.1, Rsa1.0_00066.1_g00006.1, Rsa1.0_00067.1_g00032.1, Rsa1.0_00067.1_g00033.1, Rsa1.0_00067.1_g00075.1, Rsa1.0_00069.1_g00038.1,
Rsa1.0_00071.1_g00034.1, Rsa1.0_00078.1_g00034.1, Rsa1.0_00079.1_g00038.1, Rsa1.0_00087.1_g00028.1, Rsa1.0_00087.1_g00061.1, Rsa1.0_00087.1_g00082.1, Rsa1.0_00087.1_g00112.1, Rsa1.0_00090.1_g00029.1, Rsa1.0_00104.1_g00017.1, Rsa1.0_00107.1_g00031.1, Rsa1.0_00107.1_g00032.1, Rsa1.0_00107.1_g00059.1, Rsa1.0_00110.1_g00020.1, Rsa1.0_00127.1_g00013.1, Rsa1.0_00127.1_g00020.1, Rsa1.0_00128.1_g00004.1, Rsa1.0_00128.1_g00007.1, Rsa1.0_00128.1_g00010.1, Rsa1.0_00128.1_g00011.1, Rsa1.0_00128.1_g00045.1, Rsa1.0_00131.1_g00053.1, Rsa1.0_00142.1_g00021.1, Rsa1.0_00146.1_g00003.1, Rsa1.0_00147.1_g00002.1, Rsa1.0_00151.1_g00022.1,
Rsa1.0_00157.1_g00023.1, Rsa1.0_00158.1_g00017.1, Rsa1.0_00165.1_g00009.1, Rsa1.0_00175.1_g00022.1, Rsa1.0_00175.1_g00027.1, Rsa1.0_00190.1_g00001.1, Rsa1.0_00190.1_g00022.1, Rsa1.0_00194.1_g00002.1, Rsa1.0_00194.1_g00003.1, Rsa1.0_00208.1_g00007.1, Rsa1.0_00224.1_g00028.1, Rsa1.0_00237.1_g00040.1, Rsa1.0_00246.1_g00023.1, Rsa1.0_00249.1_g00010.1, Rsa1.0_00250.1_g00020.1, Rsa1.0_00263.1_g00020.1, Rsa1.0_00269.1_g00044.1, Rsa1.0_00278.1_g00006.1, Rsa1.0_00281.1_g00001.1, Rsa1.0_00283.1_g00006.1, Rsa1.0_00291.1_g00023.1, Rsa1.0_00293.1_g00006.1, Rsa1.0_00305.1_g00004.1, Rsa1.0_00312.1_g00008.1, Rsa1.0_00318.1_g00004.1,
Rsa1.0_00323.1_g00006.1, Rsa1.0_00330.1_g00008.1, Rsa1.0_00330.1_g00012.1, Rsa1.0_00336.1_g00009.1, Rsa1.0_00344.1_g00021.1, Rsa1.0_00347.1_g00018.1, Rsa1.0_00351.1_g00025.1, Rsa1.0_00363.1_g00011.1, Rsa1.0_00363.1_g00013.1, Rsa1.0_00365.1_g00014.1, Rsa1.0_00373.1_g00005.1, Rsa1.0_00374.1_g00022.1, Rsa1.0_00374.1_g00023.1, Rsa1.0_00380.1_g00002.1, Rsa1.0_00384.1_g00019.1, Rsa1.0_00393.1_g00004.1, Rsa1.0_00402.1_g00012.1, Rsa1.0_00404.1_g00005.1, Rsa1.0_00414.1_g00018.1, Rsa1.0_00423.1_g00005.1, Rsa1.0_00425.1_g00016.1, Rsa1.0_00437.1_g00015.1, Rsa1.0_00442.1_g00002.1, Rsa1.0_00460.1_g00008.1, Rsa1.0_00474.1_g00005.1,
Rsa1.0_00476.1_g00035.1, Rsa1.0_00500.1_g00013.1, Rsa1.0_00500.1_g00017.1, Rsa1.0_00504.1_g00014.1, Rsa1.0_00506.1_g00003.1, Rsa1.0_00518.1_g00015.1, Rsa1.0_00523.1_g00013.1, Rsa1.0_00524.1_g00006.1, Rsa1.0_00526.1_g00015.1, Rsa1.0_00526.1_g00016.1, Rsa1.0_00531.1_g00007.1, Rsa1.0_00533.1_g00016.1, Rsa1.0_00543.1_g00018.1, Rsa1.0_00550.1_g00003.1, Rsa1.0_00550.1_g00004.1, Rsa1.0_00551.1_g00015.1, Rsa1.0_00551.1_g00016.1, Rsa1.0_00553.1_g00010.1, Rsa1.0_00556.1_g00016.1, Rsa1.0_00579.1_g00005.1, Rsa1.0_00582.1_g00003.1, Rsa1.0_00583.1_g00001.1, Rsa1.0_00590.1_g00003.1, Rsa1.0_00592.1_g00004.1, Rsa1.0_00596.1_g00003.1,
Rsa1.0_00596.1_g00017.1, Rsa1.0_00602.1_g00013.1, Rsa1.0_00605.1_g00010.1, Rsa1.0_00628.1_g00003.1, Rsa1.0_00661.1_g00007.1, Rsa1.0_00663.1_g00012.1, Rsa1.0_00675.1_g00010.1, Rsa1.0_00682.1_g00005.1, Rsa1.0_00682.1_g00006.1, Rsa1.0_00706.1_g00014.1, Rsa1.0_00706.1_g00025.1, Rsa1.0_00711.1_g00010.1, Rsa1.0_00740.1_g00006.1, Rsa1.0_00749.1_g00001.1, Rsa1.0_00804.1_g00008.1, Rsa1.0_00807.1_g00009.1, Rsa1.0_00851.1_g00010.1, Rsa1.0_00852.1_g00005.1, Rsa1.0_00858.1_g00004.1, Rsa1.0_00867.1_g00005.1, Rsa1.0_00875.1_g00009.1, Rsa1.0_00876.1_g00004.1, Rsa1.0_00879.1_g00007.1, Rsa1.0_00882.1_g00011.1, Rsa1.0_00888.1_g00013.1,
Rsa1.0_00896.1_g00011.1, Rsa1.0_00910.1_g00011.1, Rsa1.0_00925.1_g00012.1, Rsa1.0_00935.1_g00002.1, Rsa1.0_00940.1_g00018.1, Rsa1.0_01005.1_g00003.1, Rsa1.0_01006.1_g00012.1, Rsa1.0_01018.1_g00005.1, Rsa1.0_01046.1_g00004.1, Rsa1.0_01046.1_g00005.1, Rsa1.0_01090.1_g00009.1, Rsa1.0_01112.1_g00002.1, Rsa1.0_01112.1_g00006.1, Rsa1.0_01133.1_g00001.1, Rsa1.0_01134.1_g00010.1, Rsa1.0_01140.1_g00005.1, Rsa1.0_01149.1_g00001.1, Rsa1.0_01182.1_g00013.1, Rsa1.0_01182.1_g00014.1, Rsa1.0_01183.1_g00005.1, Rsa1.0_01194.1_g00007.1, Rsa1.0_01249.1_g00016.1, Rsa1.0_01254.1_g00002.1, Rsa1.0_01263.1_g00006.1, Rsa1.0_01264.1_g00002.1,
Rsa1.0_01299.1_g00012.1, Rsa1.0_01322.1_g00003.1, Rsa1.0_01344.1_g00011.1, Rsa1.0_01352.1_g00005.1, Rsa1.0_01352.1_g00006.1, Rsa1.0_01352.1_g00007.1, Rsa1.0_01355.1_g00013.1, Rsa1.0_01386.1_g00003.1, Rsa1.0_01424.1_g00001.1, Rsa1.0_01444.1_g00010.1, Rsa1.0_01444.1_g00011.1, Rsa1.0_01451.1_g00008.1, Rsa1.0_01458.1_g00008.1, Rsa1.0_01461.1_g00005.1, Rsa1.0_01476.1_g00007.1, Rsa1.0_01476.1_g00008.1, Rsa1.0_01484.1_g00009.1, Rsa1.0_01501.1_g00007.1, Rsa1.0_01505.1_g00009.1, Rsa1.0_01513.1_g00004.1, Rsa1.0_01552.1_g00004.1, Rsa1.0_01573.1_g00001.1, Rsa1.0_01573.1_g00002.1, Rsa1.0_01580.1_g00006.1, Rsa1.0_01588.1_g00008.1,
Rsa1.0_01591.1_g00011.1, Rsa1.0_01591.1_g00012.1, Rsa1.0_01601.1_g00003.1, Rsa1.0_01603.1_g00005.1, Rsa1.0_01628.1_g00007.1, Rsa1.0_01656.1_g00003.1, Rsa1.0_01679.1_g00001.1, Rsa1.0_01679.1_g00007.1, Rsa1.0_01696.1_g00013.1, Rsa1.0_01699.1_g00001.1, Rsa1.0_01775.1_g00004.1, Rsa1.0_01781.1_g00002.1, Rsa1.0_01781.1_g00004.1, Rsa1.0_01788.1_g00005.1, Rsa1.0_01819.1_g00007.1, Rsa1.0_01830.1_g00003.1, Rsa1.0_01844.1_g00005.1, Rsa1.0_01844.1_g00006.1, Rsa1.0_01868.1_g00004.1, Rsa1.0_01889.1_g00005.1, Rsa1.0_01951.1_g00009.1, Rsa1.0_01964.1_g00002.1, Rsa1.0_01981.1_g00001.1, Rsa1.0_01991.1_g00003.1, Rsa1.0_01992.1_g00004.1,
Rsa1.0_01993.1_g00004.1, Rsa1.0_02009.1_g00001.1, Rsa1.0_02010.1_g00005.1, Rsa1.0_02020.1_g00005.1, Rsa1.0_02027.1_g00003.1, Rsa1.0_02027.1_g00006.1, Rsa1.0_02041.1_g00010.1, Rsa1.0_02064.1_g00004.1, Rsa1.0_02079.1_g00004.1, Rsa1.0_02085.1_g00002.1, Rsa1.0_02117.1_g00005.1, Rsa1.0_02213.1_g00004.1, Rsa1.0_02313.1_g00001.1, Rsa1.0_02329.1_g00003.1, Rsa1.0_02359.1_g00001.1, Rsa1.0_02387.1_g00006.1, Rsa1.0_02389.1_g00006.1, Rsa1.0_02544.1_g00008.1, Rsa1.0_02606.1_g00006.1, Rsa1.0_02647.1_g00002.1, Rsa1.0_02655.1_g00005.1, Rsa1.0_02657.1_g00005.1, Rsa1.0_02707.1_g00004.1, Rsa1.0_02707.1_g00005.1, Rsa1.0_02782.1_g00005.1,
Rsa1.0_02807.1_g00007.1, Rsa1.0_02807.1_g00008.1, Rsa1.0_02823.1_g00001.1, Rsa1.0_02923.1_g00005.1, Rsa1.0_02923.1_g00006.1, Rsa1.0_02984.1_g00003.1, Rsa1.0_03105.1_g00002.1, Rsa1.0_03139.1_g00003.1, Rsa1.0_03149.1_g00004.1, Rsa1.0_03225.1_g00003.1, Rsa1.0_03280.1_g00004.1, Rsa1.0_03280.1_g00005.1, Rsa1.0_03286.1_g00002.1, Rsa1.0_03290.1_g00003.1, Rsa1.0_03309.1_g00001.1, Rsa1.0_03319.1_g00007.1, Rsa1.0_03362.1_g00002.1, Rsa1.0_03366.1_g00004.1, Rsa1.0_03381.1_g00004.1, Rsa1.0_03388.1_g00004.1, Rsa1.0_03427.1_g00003.1, Rsa1.0_03474.1_g00001.1, Rsa1.0_03477.1_g00001.1, Rsa1.0_03534.1_g00001.1, Rsa1.0_03545.1_g00003.1,
Rsa1.0_03606.1_g00002.1, Rsa1.0_03620.1_g00002.1, Rsa1.0_03638.1_g00002.1, Rsa1.0_03670.1_g00001.1, Rsa1.0_03863.1_g00005.1, Rsa1.0_04055.1_g00002.1, Rsa1.0_04067.1_g00001.1, Rsa1.0_04141.1_g00003.1, Rsa1.0_04358.1_g00002.1, Rsa1.0_04395.1_g00002.1, Rsa1.0_04395.1_g00003.1, Rsa1.0_04422.1_g00003.1, Rsa1.0_04422.1_g00004.1, Rsa1.0_04463.1_g00002.1, Rsa1.0_04466.1_g00003.1, Rsa1.0_04482.1_g00001.1, Rsa1.0_04487.1_g00003.1, Rsa1.0_04497.1_g00003.1, Rsa1.0_04573.1_g00004.1, Rsa1.0_04591.1_g00003.1, Rsa1.0_04643.1_g00002.1, Rsa1.0_04811.1_g00001.1, Rsa1.0_04944.1_g00001.1, Rsa1.0_05122.1_g00004.1, Rsa1.0_05271.1_g00003.1,
Rsa1.0_05700.1_g00001.1, Rsa1.0_05783.1_g00002.1, Rsa1.0_05792.1_g00001.1, Rsa1.0_05878.1_g00001.1, Rsa1.0_05906.1_g00003.1, Rsa1.0_05939.1_g00002.1, Rsa1.0_05957.1_g00001.1, Rsa1.0_05997.1_g00001.1, Rsa1.0_06013.1_g00002.1, Rsa1.0_06403.1_g00002.1, Rsa1.0_06545.1_g00003.1, Rsa1.0_06721.1_g00001.1, Rsa1.0_06787.1_g00002.1, Rsa1.0_06975.1_g00002.1, Rsa1.0_06990.1_g00001.1, Rsa1.0_07000.1_g00003.1
